Pathway: Peroxisome - Staphylococcus hyicus
KEGG pathway shu04146
Organism: Staphylococcus hyicus (Prokaryotes > Bacteria > Bacilli > Staphylococcus)
Projected from a reference pathway through KEGG orthologs, so not all of it need apply to this organism.
Only part of this genome's gene assignments is listed here.
Class: Cellular Processes > Transport and catabolism

Peroxisomes are essential organelles that play a key role in redox signalling and lipid homeostasis. They contribute to many crucial metabolic processes such as fatty acid oxidation, biosynthesis of ether lipids and free radical detoxification. The biogenesis of peroxisomes starts with the early peroxins PEX3, PEX16 and PEX19 and proceeds via several steps. The import of membrane proteins into peroxisomes needs PEX19 for recognition, targeting and insertion via docking at PEX3. Matrix proteins in the cytosol are recognized by peroxisomal targeting signals (PTS) and transported to the docking complex at the peroxisomal membrane. Peroxisomes' deficiencies lead to severe and often fatal inherited peroxisomal disorders (PD). PDs are usually classified in two groups. The first group is disorders of peroxisome biogenesis which include Zellweger syndrome, and the second group is single peroxisomal enzyme deficiencies.

Genes
icd (SHYC_06155): isocitrate dehydrogenase [K00031; EC 1.1.1.42]
fadE (SHYC_01150): long-chain fatty acid--CoA ligase [K01897; EC 6.2.1.3]
vraA (SHYC_10785): long chain fatty acid-CoA ligase [K01897; EC 6.2.1.3]
katE (SHYC_02080): catalase [K03781; EC 1.11.1.6]
katA (SHYC_07725): catalase [K03781; EC 1.11.1.6]
sodA (SHYC_06790): superoxide dismutase, Fe-Mn family [K04564; EC 1.15.1.1]
